A KEGG organism pathway
Organism: Candidatus Phytoplasma australasiaticum subsp. australasiaticum (Prokaryotes > Bacteria > Mycoplasmatota > Phytoplasma)
Projected from a reference pathway through KEGG orthologs, so not all of it need apply to this organism.
Only part of this genome's gene assignments is listed here.

Genes
* mnmA (H7685_000865): tRNA 2-thiouridine(34) synthase MnmA [K00566; EC 2.8.1.13]

This pathway is Sulfur relay system - Candidatus Phytoplasma australasiaticum subsp. australasiaticum.
KEGG pathway pphs04122
Class: Genetic Information Processing > Folding, sorting and degradation
